Organism: Candidatus Roseilinea, genome GCA_025998955.1 (Chloroflexota); 3 of 3 orthologous groups of one pathway present.

- ThrB, Homoserine kinase (COG0083; EC 2.7.1.39): KatS3mg053_2417 (BCX04479.1, 310 aa)
- SrkA, Homoserine kinase (COG2334; EC 2.7.1.39): KatS3mg053_1901 (BCX03963.1, 340 aa), KatS3mg053_2467 (BCX04529.1, 353 aa)
- ThrC, Threonine synthase (COG0498; EC 4.2.3.1): KatS3mg053_0945 (BCX03007.1, 418 aa), KatS3mg053_1726 (BCX03788.1, 407 aa), KatS3mg053_2416 (BCX04478.1, 363 aa)

Pathway or system: Threonine biosynthesis.
